Organism: Escherichia coli O157:H7. Proteins placed by automatic annotation (unreviewed entries).

Member: methylenetetrahydrofolate reductase (NADH) (EC 1.5.1.54); methylenetetrahydrofolate reductase [NAD(P)H] (EC 1.5.1.20). Genes: metF (ECs_4870, Q8X766)
  (6S)-5-methyl-5,6,7,8-tetrahydrofolate + NAD(+) = (6R)-5,10-methylene-5,6,7,8-tetrahydrofolate + NADH + H(+) [RHEA:19821]

Pathway: tetrahydrofolate interconversion (one-carbon metabolism) in Escherichia coli O157:H7.
